# O-Antigen nucleotide sugar biosynthesis - Streptomyces viridosporus
KEGG pathway svd00541
Organism: Streptomyces viridosporus (Prokaryotes > Bacteria > Actinomycetota > Streptomyces)
Genes are placed on KEGG's reference pathway by orthology. The organism may not use every step.
Class: Metabolism > Glycan biosynthesis and metabolism

[dTDP-L-Rha biosynthesis, Glc-1P => dTDP-L-Rha (module M00793, complete in this genome)]
1. D-Glucose 1-phosphate => dTDP-glucose. dTTP + D-Glucose 1-phosphate <=> Diphosphate + dTDP-glucose (R02328, EC 2.7.7.24). Catalysed by glucose-1-phosphate thymidylyltransferase: CP969_14105.
2. dTDP-glucose => dTDP-4-oxo-6-deoxy-D-glucose. dTDP-glucose <=> dTDP-4-oxo-6-deoxy-D-glucose + H2O (R06513, EC 4.2.1.46). Catalysed by dTDP-glucose 4,6-dehydratase: CP969_05235, rfbB (CP969_14100), CP969_20695.
3. dTDP-4-oxo-6-deoxy-D-glucose <=> dTDP-4-dehydro-beta-L-rhamnose (R06514, EC 5.1.3.13). Catalysed by dTDP-4-dehydrorhamnose 3,5-epimerase: rfbC (CP969_14085).
4. dTDP-4-dehydro-beta-L-rhamnose => dTDP-L-rhamnose. dTDP-L-rhamnose + NADP+ <=> dTDP-4-dehydro-beta-L-rhamnose + NADPH + H+ (R02777, EC 1.1.1.133). Catalysed by dTDP-4-dehydrorhamnose reductase: CP969_30815, rfbD (CP969_14095).

[Further reactions]
* UDP-glucose => UDP-glucuronate. UDP-glucose + H2O + 2 NAD+ <=> UDP-glucuronate + 2 NADH + 2 H+ (R00286, EC 1.1.1.22). Catalysed by UDPglucose 6-dehydrogenase: CP969_16420, CP969_20670.
* N-Acetyl-D-mannosamine 6-phosphate <=> N-Acetylneuraminate 9-phosphate. N-Acetylneuraminate 9-phosphate + Orthophosphate <=> N-Acetyl-D-mannosamine 6-phosphate + Phosphoenolpyruvate + H2O (R04435, EC 2.5.1.56). Catalysed by N-acetylneuraminate synthase: CP969_24060.
* UDP-N-acetyl-alpha-D-glucosamine => UDP-N-acetyl-2-amino-2-deoxy-D-glucuronate. UDP-N-acetyl-alpha-D-glucosamine + 2 NAD+ + H2O <=> UDP-N-acetyl-2-amino-2-deoxy-D-glucuronate + 2 NADH + 2 H+ (R00421, EC 1.1.1.136). Catalysed by UDP-N-acetyl-D-glucosamine dehydrogenase: CP969_23535.
* N-Acetyl-D-mannosamine => N-Acetylneuraminate. N-Acetylneuraminate + Orthophosphate <=> N-Acetyl-D-mannosamine + Phosphoenolpyruvate + H2O (R01804, EC 2.5.1.56). Catalysed by N-acetylneuraminate synthase: CP969_24060.
* D-Glucose 1-phosphate <=> UDP-glucose. UTP + D-Glucose 1-phosphate <=> Diphosphate + UDP-glucose (R00289, EC 2.7.7.9). Catalysed by UTP--glucose-1-phosphate uridylyltransferase: galU (CP969_17090).
* N-Acetyl-alpha-D-glucosamine 1-phosphate => UDP-N-acetyl-alpha-D-glucosamine. UTP + N-Acetyl-alpha-D-glucosamine 1-phosphate <=> Diphosphate + UDP-N-acetyl-alpha-D-glucosamine (R00416, EC 2.7.7.23). Catalysed by bifunctional UDP-N-acetylglucosamine pyrophosphorylase / glucosamine-1-phosphate N-acetyltransferase: glmU (CP969_16775).

[Other genes on the map]
* galE (CP969_32255): UDP-glucose 4-epimerase GalE [K01784; EC 5.1.3.2]
* galE (CP969_16100): UDP-glucose 4-epimerase GalE [K01784; EC 5.1.3.2]
* galE (CP969_16845): UDP-glucose 4-epimerase GalE [K01784; EC 5.1.3.2]
* CP969_20735: NAD-dependent epimerase/dehydratase family protein [K01784; EC 5.1.3.2]
* CP969_22115: NAD-dependent epimerase/dehydratase family protein [K01784; EC 5.1.3.2]
* manA (CP969_16275): mannose-6-phosphate isomerase, class I [K01809; EC 5.3.1.8]
* CP969_24215: phospho-sugar mutase [K01840; EC 5.4.2.8]
* CP969_16290: phosphomannomutase/phosphoglucomutase [K01840; EC 5.4.2.8]

[Modules complete in this genome]
* dTDP-L-Rha biosynthesis, Glc-1P => dTDP-L-Rha (M00793)
